Lysine biosynthesis in Butyrivibrio sp. CAG:318 (metagenomic species pangenome msp_0294)
Subsystem of Gut microbiome atlas model msp_0294, a genome-scale metabolic model of Butyrivibrio sp. CAG:318 (metagenomic species pangenome msp_0294). It holds 12 reactions.
The model file names no subsystems; reactions are grouped by the subsystem or pathway that their identifiers have in BiGG, VMH, KEGG or MetaCyc, so a group may be only a fragment of its pathway.

reaction | equation | compartment | EC | gene rule | PMID
L-2-Aminoadipate:2-oxoglutarate aminotransferase | 2-Oxoglutarate + L-2-Aminoadipate ⇌ L-Glutamate + 2-Oxoadipate | cytosol | 2.6.1.39 | - | -
Acetyl-L,L-diaminopimelate aminotransferase | 2-Oxoglutarate + N-acetyl-LL-2,6-diaminopimelate ⇌ L-Glutamate + L-2-Acetamido-6-oxopimelate | cytosol | 2.6.1.- | - | -
N-Succinyl-L-2,6-diaminoheptanedioate:2-ocoglytarate | 2-Oxoglutarate + N-Succinyl-L-2,6-diaminopimelate ⇌ L-Glutamate + N-Succinyl-L-2-amino-6-oxopimelate | cytosol | 2.6.1.17 | - | -
Acetyl-CoA:L-2,3,4,5-tetrahydrodipicolinate N2-acetyltransferase | H2O + Acetyl-CoA + tetrahydrodipicolinate ⇌ CoA + L-2-Acetamido-6-oxopimelate | cytosol | 2.3.1.89 | - | -
N6-Acetyl-LL-2,6-diaminoheptanedioate amidohydrolase | H2O + N-acetyl-LL-2,6-diaminopimelate → Acetate + LL-2,6-Diaminopimelate | cytosol | 3.5.1.47 | - | -
LL-2,6-Diaminoheptanedioate 2-epimerase | LL-2,6-Diaminopimelate ⇌ meso-2,6-Diaminopimelate | cytosol | 5.1.1.7 | - | -
meso-2,6-Diaminoheptanedioate carboxy-lyase | H+ + meso-2,6-Diaminopimelate → CO2 + L-Lysine | cytosol | 4.1.1.20 | - | -
UDP-N-acetylmuramoyl-L-alanyl-D-glutamate:meso-2,6- | ATP + meso-2,6-Diaminopimelate + UDP-N-acetylmuramoyl-L-alanyl-D-glutamate → ADP + Phosphate + H+ + UDP-N-acetylmuramoyl-L-alanyl-D-gamma-glutamyl-meso-2-6-diaminopimelate | cytosol | 6.3.2.13 | - | -
UDP-N-acetylmuramoyl-L-alanyl-D-glutamyl-meso-2,6- | ATP + Ala-Ala + UDP-N-acetylmuramoyl-L-alanyl-D-gamma-glutamyl-meso-2-6-diaminopimelate → ADP + Phosphate + H+ + UDP-N-acetylmuramoyl-L-alanyl-D-glutamyl-6-carboxy-L-lysyl-D-alanyl- D-alanine | cytosol | 6.3.2.10, 6.3.2.15 | - | -
LL-2,6-diaminoheptanedioate:2-oxoglutarate aminotransferase | 2-Oxoglutarate + LL-2,6-Diaminopimelate → H2O + L-Glutamate + H+ + tetrahydrodipicolinate | cytosol | 2.6.1.83 | - | -
2,3,4,5-Tetrahydrodipicolinate:NAD+ oxidoreductase | NAD + tetrahydrodipicolinate ⇌ NADH + H+ + Dihydrodipicolinate | cytosol | 1.3.1.26 | - | -
2,3,4,5-Tetrahydrodipicolinate:NADP+ oxidoreductase | NADP + tetrahydrodipicolinate ⇌ NADPH + H+ + Dihydrodipicolinate | cytosol | 1.3.1.26 | - | -